A KEGG organism pathway
Organism: Glossina fuscipes (tsetse fly) (Eukaryotes > Animals > Insects > Diptera)
Genes are placed on KEGG's reference pathway by orthology. The organism may not use every step.

[Reaction sequence 1 (genes listed for only part of it)]
1) L-Tryptophan => 5-Hydroxy-L-tryptophan. Tetrahydrobiopterin + L-Tryptophan + Oxygen <=> 5-Hydroxy-L-tryptophan + Dihydrobiopterin + H2O (R01814, EC 1.14.16.4). Catalysed by tryptophan 5-monooxygenase: Trhn (119632169).
2) 5-Hydroxy-L-tryptophan => Serotonin. 5-Hydroxy-L-tryptophan <=> Serotonin + CO2 (R02701, EC 4.1.1.28). Catalysed by aromatic-L-amino-acid/L-tryptophan decarboxylase: 119634060.
3) Serotonin => N-Acetylserotonin. Acetyl-CoA + Serotonin <=> CoA + N-Acetylserotonin (R02911, EC 2.3.1.87). Catalysed by arylalkylamine N-acetyltransferase: speck (119641732).
4) N-Acetylserotonin => Melatonin. Reaction R03130. No gene is listed for this step.

[Further reactions]
- L-Tryptophan => L-Formylkynurenine. L-Tryptophan + Oxygen <=> L-Formylkynurenine (R00678, EC 1.13.11.11). Catalysed by tryptophan 2,3-dioxygenase: vermilion (119640244).
- L-Formylkynurenine => L-Kynurenine. L-Formylkynurenine + H2O <=> Formate + L-Kynurenine (R01959, EC 3.5.1.9). Catalysed by arylformamidase: 119633871.
- L-Kynurenine => 3-Hydroxy-L-kynurenine. L-Kynurenine + Oxygen + NADPH + H+ <=> 3-Hydroxy-L-kynurenine + NADP+ + H2O (R01960, EC 1.14.13.9). Catalysed by kynurenine 3-monooxygenase: cn (119642174).
- L-Tryptophan => Tryptamine. L-Tryptophan <=> Tryptamine + CO2 (R00685, EC 4.1.1.105, 4.1.1.28). Catalysed by aromatic-L-amino-acid/L-tryptophan decarboxylase: 119634060.
- 3-Hydroxyanthranilate => Cinnavalininate. 2 3-Hydroxyanthranilate + 4 Oxygen <=> Cinnavalininate + 2 Superoxide + 2 Hydrogen peroxide + 2 H+ (R02670, EC 1.11.1.6). Catalysed by catalase: 119637887, 119644649.
- Indole-3-acetaldehyde => Indole-3-acetate. Indole-3-acetaldehyde + NAD+ + H2O <=> Indole-3-acetate + NADH + H+ (R02678, EC 1.2.1.3). Catalysed by aldehyde dehydrogenase (NAD+): 119634336, 119636147, 119636148; aldehyde dehydrogenase family 7 member A1: Aldh7A1 (119637877).
- Formylanthranilate => Anthranilate. Formylanthranilate + H2O <=> Formate + Anthranilate (R00988, EC 3.5.1.9). Catalysed by arylformamidase: 119633871.
- L-Kynurenine => 4-(2-Aminophenyl)-2,4-dioxobutanoate. L-Kynurenine + 2-Oxoglutarate <=> 4-(2-Aminophenyl)-2,4-dioxobutanoate + L-Glutamate (R01956, EC 2.6.1.7). Catalysed by kynurenine---oxoglutarate transaminase / cysteine-S-conjugate beta-lyase / glutamine---phenylpyruvate transaminase: Kyat (119639561).
- 3-Hydroxy-L-kynurenine => 4-(2-Amino-3-hydroxyphenyl)-2,4-dioxobutanoate. 3-Hydroxy-L-kynurenine + 2-Oxoglutarate <=> 4-(2-Amino-3-hydroxyphenyl)-2,4-dioxobutanoate + L-Glutamate (R04171, EC 2.6.1.7). Catalysed by kynurenine---oxoglutarate transaminase / cysteine-S-conjugate beta-lyase / glutamine---phenylpyruvate transaminase: Kyat.
- 3-Hydroxykynurenamine => 4,8-Dihydroxyquinoline. 3-Hydroxykynurenamine + Oxygen <=> 4,8-Dihydroxyquinoline + Ammonia + Hydrogen peroxide (R04907, EC 1.4.3.4). Catalysed by monoamine oxidase: shps (119634545).
- 2-Oxoadipate => Glutaryl-CoA. 2-Oxoadipate + CoA + NAD+ <=> Glutaryl-CoA + CO2 + NADH + H+ (R01933, EC 1.2.1.-). Catalysed by dihydrolipoyl dehydrogenase: 119632653; 2-oxoglutarate dehydrogenase E2 component (dihydrolipoamide succinyltransferase): 119639455, 119642562; 2-oxoadipate dehydrogenase E1 component: 119634454.
- Glutaryl-CoA => Crotonoyl-CoA. Glutaryl-CoA + Electron-transferring flavoprotein <=> Crotonoyl-CoA + Reduced electron-transferring flavoprotein + CO2 (R02488, EC 1.3.8.6). Catalysed by glutaryl-CoA dehydrogenase: 119631507.
- Crotonoyl-CoA => (S)-3-Hydroxybutanoyl-CoA. (S)-3-Hydroxybutanoyl-CoA <=> Crotonoyl-CoA + H2O (R03026, EC 4.2.1.17). Catalysed by enoyl-CoA hydratase: Echs1 (119644497); enoyl-CoA hydratase / long-chain 3-hydroxyacyl-CoA dehydrogenase: Mtpalpha (119633174).
- Acetoacetyl-CoA => Acetyl-CoA. 2 Acetyl-CoA <=> CoA + Acetoacetyl-CoA (R00238, EC 2.3.1.9). Catalysed by acetyl-CoA C-acetyltransferase: Acat2 (119632571), Acat1 (119637104).
- 5-Hydroxy-N-formylkynurenine => 5-Hydroxykynurenine. 5-Hydroxy-N-formylkynurenine + H2O <=> 5-Hydroxykynurenine + Formate (R04911, EC 3.5.1.9). Catalysed by arylformamidase: 119633871.
- 5-Hydroxykynurenine => 5-Hydroxykynurenamine. 5-Hydroxykynurenamine + CO2 <=> 5-Hydroxykynurenine (R04909, EC 4.1.1.28). Catalysed by aromatic-L-amino-acid/L-tryptophan decarboxylase: 119634060.
- 5-Hydroxykynurenamine => 4,6-Dihydroxyquinoline. 5-Hydroxykynurenamine + H2O + Oxygen <=> 4,6-Dihydroxyquinoline + Ammonia + Hydrogen peroxide + H2O (R04908, EC 1.4.3.4). Catalysed by monoamine oxidase: shps.
- Serotonin => 5-Hydroxyindoleacetaldehyde. Serotonin + H2O + Oxygen <=> 5-Hydroxyindoleacetaldehyde + Ammonia + Hydrogen peroxide (R02908, EC 1.4.3.4). Catalysed by monoamine oxidase: shps.
- 5-Hydroxyindoleacetaldehyde => 5-Hydroxyindoleacetate. 5-Hydroxyindoleacetaldehyde + NAD+ + H2O <=> 5-Hydroxyindoleacetate + H+ + NADH (R04903, EC 1.2.1.3). Catalysed by aldehyde dehydrogenase (NAD+): 119634336, 119636147, 119636148; aldehyde dehydrogenase family 7 member A1: Aldh7A1.
- Tryptamine => Indole-3-acetaldehyde. Tryptamine + H2O + Oxygen <=> Indole-3-acetaldehyde + Ammonia + Hydrogen peroxide (R02173, EC 1.4.3.4). Catalysed by monoamine oxidase: shps.

Name of this pathway: Tryptophan metabolism - Glossina fuscipes (tsetse fly)
KEGG pathway gfs00380
Class: Metabolism > Amino acid metabolism
